Photosynthesis > CAM/C4 photosynthesis > phosphoenolpyruvate (PEP) carboxylase activity
Manihot esculenta, MapMan bin assignment (MapMan store resource 540)

Identifier: 1.4.1
Parent bin: Photosynthesis > CAM/C4 photosynthesis
Child terms with annotated genes: Photosynthesis > CAM/C4 photosynthesis > phosphoenolpyruvate (PEP) carboxylase activity > PEP carboxylase (PPC) (5); Photosynthesis > CAM/C4 photosynthesis > phosphoenolpyruvate (PEP) carboxylase activity > regulatory PPC-phosphorylating kinase (PPCK) (4)

Photosynthesis > CAM/C4 photosynthesis > phosphoenolpyruvate (PEP) carboxylase activity > PEP carboxylase (PPC) (5):
- LOC110600619 (phosphoenolpyruvate carboxylase 4)
- LOC110601178 (phosphoenolpyruvate carboxylase)
- LOC110609524 (phosphoenolpyruvate carboxylase 2)
- LOC110612300 (phosphoenolpyruvate carboxylase)
- LOC110616611 (phosphoenolpyruvate carboxylase 4)

Photosynthesis > CAM/C4 photosynthesis > phosphoenolpyruvate (PEP) carboxylase activity > regulatory PPC-phosphorylating kinase (PPCK) (4):
- LOC110622435 (phosphoenolpyruvate carboxylase kinase 2)
- LOC110620116 (phosphoenolpyruvate carboxylase kinase 2)
- LOC110610696 (phosphoenolpyruvate carboxylase kinase 1)
- LOC110602372 (phosphoenolpyruvate carboxylase kinase 1)
